Citrate cycle (TCA cycle) - Megasphaera hexanoica
KEGG pathway mhw00020
Organism: Megasphaera hexanoica (Prokaryotes > Bacteria > other Bacillota > Megasphaera)
Genes are placed on KEGG's reference pathway by orthology. The organism may not use every step.
Class: Metabolism > Carbohydrate metabolism

The citrate cycle (TCA cycle, Krebs cycle) is an important aerobic pathway for the final steps of the oxidation of carbohydrates and fatty acids. The cycle starts with acetyl-CoA, the activated form of acetate, derived from glycolysis and pyruvate oxidation for carbohydrates and from beta oxidation of fatty acids. The two-carbon acetyl group in acetyl-CoA is transferred to the four-carbon compound of oxaloacetate to form the six-carbon compound of citrate. In a series of reactions two carbons in citrate are oxidized to CO2 and the reaction pathway supplies NADH for use in the oxidative phosphorylation and other metabolic processes. The pathway also supplies important precursor metabolites including 2-oxoglutarate. At the end of the cycle the remaining four-carbon part is transformed back to oxaloacetate. According to the genome sequence data, many organisms seem to lack genes for the full cycle, but contain genes for specific segments.

## Citrate cycle, first carbon oxidation, oxaloacetate => 2-oxoglutarate (module M00010, partly present)
1) Oxaloacetate + Acetyl-CoA <=> Citrate. Citrate + CoA <=> Acetyl-CoA + H2O + Oxaloacetate (R00351, EC 2.3.3.5). Catalysed by 2-methylcitrate synthase: ACT01_01890.
2) Citrate <=> Isocitrate. Reaction R01325 then R01900 or R01324. No gene is listed for this step.
3) Isocitrate <=> 2-Oxoglutarate. Isocitrate + NAD+ <=> 2-Oxoglutarate + CO2 + NADH + H+ (R00709, EC 1.1.1.41). Catalysed by isocitrate dehydrogenase (NAD+): ACT01_01895.

## Further reactions
  2-Oxoglutarate <=> Succinyl-CoA. 2 Reduced ferredoxin + Succinyl-CoA + CO2 + 2 H+ <=> 2 Oxidized ferredoxin + 2-Oxoglutarate + CoA (R01197, EC 1.2.7.11, 1.2.7.3). Catalysed by 2-oxoglutarate/2-oxoacid ferredoxin oxidoreductase subunit alpha: ACT01_12070; 2-oxoglutarate/2-oxoacid ferredoxin oxidoreductase subunit beta: ACT01_12065; 2-oxoglutarate ferredoxin oxidoreductase subunit delta: ACT01_12075; 2-oxoglutarate ferredoxin oxidoreductase subunit gamma: ACT01_12060.
  Succinyl-CoA <=> Succinate. Succinyl-CoA + Acetate <=> Acetyl-CoA + Succinate (R10343, EC 2.8.3.18). Catalysed by succinyl-CoA:acetate CoA-transferase: ACT01_12055.
  Fumarate <=> (S)-Malate. (S)-Malate <=> Fumarate + H2O (R01082, EC 4.2.1.2). Catalysed by fumarate hydratase, class II: fumC (ACT01_07240).
  Pyruvate <=> Acetyl-CoA. 2 Reduced ferredoxin + Acetyl-CoA + CO2 + 2 H+ <=> 2 Oxidized ferredoxin + Pyruvate + CoA (R01196, EC 1.2.7.1, 1.2.7.11). Catalysed by pyruvate ferredoxin oxidoreductase alpha subunit: porA (ACT01_03320); pyruvate ferredoxin oxidoreductase beta subunit: ACT01_05100, ACT01_03325; pyruvate ferredoxin oxidoreductase delta subunit: ACT01_03315; pyruvate ferredoxin oxidoreductase gamma subunit: ACT01_03310; 2-oxoglutarate/2-oxoacid ferredoxin oxidoreductase subunit alpha: ACT01_12070; 2-oxoglutarate/2-oxoacid ferredoxin oxidoreductase subunit beta: ACT01_12065; pyruvate-ferredoxin/flavodoxin oxidoreductase: ACT01_00545, ACT01_02810, ACT01_00445, ACT01_02090, ACT01_03520, ACT01_12570, ACT01_06665.
  Oxaloacetate => Phosphoenolpyruvate. ATP + Oxaloacetate <=> ADP + Phosphoenolpyruvate + CO2 (R00341, EC 4.1.1.49). Catalysed by phosphoenolpyruvate carboxykinase (ATP): ACT01_05220.
  Pyruvate => Oxaloacetate. ATP + Pyruvate + HCO3- <=> ADP + Orthophosphate + Oxaloacetate (R00344, EC 6.4.1.1). Catalysed by pyruvate carboxylase: ACT01_04385.

## Modules complete in this genome
  Gluconeogenesis, oxaloacetate => fructose-6P (M00003)
  Pyruvate oxidation, pyruvate => acetyl-CoA (M00307)
